Ergosterol biosynthesis in Leucocoprinus leucothites

Class: Steroid metabolism. Proteins placed by automatic annotation (unreviewed entries).

Other members. Genes: D9756_000933 (A0A8H5LNZ3)
